A KEGG organism pathway
Organism: Paenibacillus stellifer (Prokaryotes > Bacteria > Bacilli > Paenibacillus)
Projected from a reference pathway through KEGG orthologs, so not all of it need apply to this organism.
Only part of this genome's gene assignments is listed here.

Genes
- PSTEL_13000: preprotein translocase subunit SecA [K03070; EC 7.4.2.8]
- secA (PSTEL_24920): preprotein translocase subunit SecA [K03070; EC 7.4.2.8]
- PSTEL_16625: signal recognition particle [K03106; EC 3.6.5.4]
- PSTEL_04880: conjugal transfer protein TraG [K03205; EC 7.4.2.8]

This pathway is Bacterial secretion system - Paenibacillus stellifer.
KEGG pathway pste03070
Class: Environmental Information Processing > Membrane transport

Gram-negative bacteria secrete a wide range of proteins whose functions include biogenesis of organelles, such as pilli and flagella, nutrient acquisition, virulence, and efflux of drugs and other toxins. Six distinct secretion systems have been shown to mediate protein export through the inner and outer membranes of Gram-negative bacteria. These pathways are highly conserved throughout the Gram-negative bacterial species. In Gram-positive bacteria, secreted proteins are commonly translocated across the single membrane by the Sec pathway or the two-arginine (Tat) pathway.
